A KEGG organism pathway
Organism: Alkalicoccus halolimnae (Prokaryotes > Bacteria > Bacilli > Alkalicoccus)
Genes are placed on KEGG's reference pathway by orthology. The organism may not use every step.

## Reaction sequence 1
1. L-Valine <=> 3-Methyl-2-oxobutanoic acid. L-Valine + 2-Oxoglutarate <=> 3-Methyl-2-oxobutanoic acid + L-Glutamate (R01214, EC 2.6.1.42). Catalysed by branched-chain amino acid aminotransferase: ilvE (FTX54_006210), FTX54_008580.
2. 3-Methyl-2-oxobutanoic acid => 2-Dehydropantoate. 5,10-Methylenetetrahydrofolate + 3-Methyl-2-oxobutanoic acid + H2O <=> Tetrahydrofolate + 2-Dehydropantoate (R01226, EC 2.1.2.11). Catalysed by 3-methyl-2-oxobutanoate hydroxymethyltransferase: panB (FTX54_008140).
3. 2-Dehydropantoate <=> (R)-Pantoate. (R)-Pantoate + NADP+ <=> 2-Dehydropantoate + NADPH + H+ (R02472, EC 1.1.1.169). Catalysed by 2-dehydropantoate 2-reductase: FTX54_009800.
4. New starting compound: L-Aspartate => beta-Alanine. L-Aspartate <=> beta-Alanine + CO2 (R00489, EC 4.1.1.11). Catalysed by aspartate 1-decarboxylase: panD (FTX54_008150).
5. (R)-Pantoate + beta-Alanine => Pantothenate. ATP + (R)-Pantoate + beta-Alanine <=> AMP + Diphosphate + Pantothenate (R02473, EC 6.3.2.1). Catalysed by pantoate--beta-alanine ligase: panC (FTX54_008145).

## Reaction sequence 2
1. Pantothenate => D-4'-Phosphopantothenate. ATP + Pantothenate <=> ADP + D-4'-Phosphopantothenate (R03018, EC 2.7.1.33). Catalysed by type I pantothenate kinase: coaA (FTX54_015985); type III pantothenate kinase: FTX54_000360.
2. D-4'-Phosphopantothenate => (R)-4'-Phosphopantothenoyl-L-cysteine. CTP + D-4'-Phosphopantothenate + L-Cysteine <=> CMP + Diphosphate + (R)-4'-Phosphopantothenoyl-L-cysteine (R04231, EC 6.3.2.5). Catalysed by phosphopantothenoylcysteine decarboxylase / phosphopantothenate---cysteine ligase: coaBC (FTX54_009550).
3. (R)-4'-Phosphopantothenoyl-L-cysteine => Pantetheine 4'-phosphate. (R)-4'-Phosphopantothenoyl-L-cysteine <=> Pantetheine 4'-phosphate + CO2 (R03269, EC 4.1.1.36). Catalysed by phosphopantothenoylcysteine decarboxylase / phosphopantothenate---cysteine ligase: coaBC.
4. Pantetheine 4'-phosphate <=> Dephospho-CoA. ATP + Pantetheine 4'-phosphate <=> Diphosphate + Dephospho-CoA (R03035, EC 2.7.7.3). Catalysed by pantetheine-phosphate adenylyltransferase: coaD (FTX54_009835).
5. Dephospho-CoA => CoA. ATP + Dephospho-CoA <=> ADP + CoA (R00130, EC 2.7.1.24). Catalysed by dephospho-CoA kinase: coaE (FTX54_012715).

## Further reactions
  3-Aminopropanal => beta-Alanine. 3-Aminopropanal + NAD+ + H2O <=> beta-Alanine + NADH + H+ (R00904, EC 1.2.1.3). Catalysed by aldehyde dehydrogenase (NAD+): FTX54_005410.
  CoA + Apo-[acyl-carrier protein] => Acyl-carrier protein + Adenosine 3',5'-bisphosphate. CoA + Apo-[acyl-carrier protein] <=> Adenosine 3',5'-bisphosphate + Acyl-carrier protein (R01625, EC 2.7.8.7). Catalysed by holo-[acyl-carrier protein] synthase: acpS (FTX54_003795).
  Pyruvate => (S)-2-Acetolactate. (S)-2-Acetolactate + CO2 <=> 2 Pyruvate (R00226, EC 2.2.1.6). Catalysed by acetolactate synthase I/II/III large subunit: FTX54_002930, ilvB (FTX54_006205); acetolactate synthase I/III small subunit: ilvN (FTX54_006200).
  (S)-2-Acetolactate => (R)-2,3-Dihydroxy-3-methylbutanoate. (R)-2,3-Dihydroxy-3-methylbutanoate + NADP+ <=> (S)-2-Acetolactate + NADPH + H+ (R04439, EC 1.1.1.86). Catalysed by ketol-acid reductoisomerase: ilvC (FTX54_006195).
  (R)-2,3-Dihydroxy-3-methylbutanoate => 3-Methyl-2-oxobutanoic acid. (R)-2,3-Dihydroxy-3-methylbutanoate <=> 3-Methyl-2-oxobutanoic acid + H2O (R04441, EC 4.2.1.9). Catalysed by dihydroxy-acid dehydratase: ilvD (FTX54_013835).
  3-Ureidopropionate => beta-Alanine. 3-Ureidopropionate + H2O <=> beta-Alanine + CO2 + Ammonia (R00905, EC 3.5.1.6). Catalysed by beta-ureidopropionase / N-carbamoyl-L-amino-acid hydrolase: FTX54_014480.
  Pantetheine => Pantetheine 4'-phosphate. ATP + Pantetheine <=> ADP + Pantetheine 4'-phosphate (R02971, EC 2.7.1.33). Catalysed by type I pantothenate kinase: coaA; type III pantothenate kinase: FTX54_000360.
  N-((R)-Pantothenoyl)-L-cysteine => (R)-4'-Phosphopantothenoyl-L-cysteine. ATP + N-((R)-Pantothenoyl)-L-cysteine <=> ADP + (R)-4'-Phosphopantothenoyl-L-cysteine (R04391, EC 2.7.1.33). Catalysed by type I pantothenate kinase: coaA; type III pantothenate kinase: FTX54_000360.

## Compounds on the reference map, across all species
CoA; Pyruvate; L-Aspartate; Adenosine 3',5'-bisphosphate; L-Cysteine; beta-Alanine; Uracil; 3-Methyl-2-oxobutanoic acid; L-Valine; Acyl-carrier protein; 5,6-Dihydrouracil; (R)-Pantoate; Spermine; Pantetheine; Pantothenate; Dephospho-CoA; 2-Dehydropantoate; (R)-4-Dehydropantoate; (R)-3,3-Dimethylmalate; Pantetheine 4'-phosphate; 3-Ureidopropionate; D-4'-Phosphopantothenate; Apo-[acyl-carrier protein]; N-((R)-Pantothenoyl)-L-cysteine; (R)-2,3-Dihydroxy-3-methylbutanoate; (R)-4'-Phosphopantothenoyl-L-cysteine; 3-Aminopropanal; Pantothenol; (S)-2-Acetolactate; (R)-4-Phosphopantoate

Name of this pathway: Pantothenate and CoA biosynthesis - Alkalicoccus halolimnae
KEGG pathway ahal00770
Class: Metabolism > Metabolism of cofactors and vitamins

## Modules complete in this genome
  Valine/isoleucine biosynthesis, pyruvate => valine / 2-oxobutanoate => isoleucine (M00019)
  Pantothenate biosynthesis, valine/L-aspartate => pantothenate (M00119)
  Coenzyme A biosynthesis, pantothenate => CoA (M00120)

## Related pathways
  Glycolysis / Gluconeogenesis; Pyrimidine metabolism; Alanine, aspartate and glutamate metabolism; Cysteine and methionine metabolism; Arginine and proline metabolism; beta-Alanine metabolism; Propanoate metabolism
